# WDR36
Organism: Homo sapiens
Evidence: text mining, prediction, high-throughput screens or automatic expansion of pathway diagrams; not curated as such by hand
Identifier: Q8NI36
Protein name: WD repeat-containing protein 36

Text-mined or predicted regulation:
1. HIF1A (Hypoxia-inducible factor 1-alpha) regulates transcription of WDR36 [HTRIdb, PAZAR, DoRothEA confidence D; PMID 19828020]
2. Transcription factors without a cited paper, each regulates transcription of WDR36: CEBPA, CTCF, E2F1, E2F4, ESR1, ETS1, FOXP1, GATA2, MITF, RUNX1, SOX2, STAT1, TFAP2C [PAZAR, DoRothEA confidence D]; HNF4A [HOCOMOCO, PAZAR, DoRothEA confidence C]; MAX [ENCODE-proximal]